NADH dehydrogenase in Inhella inkyongensis IMCC1713

Genome GCF_005952805.1 (Betaproteobacteria); 14 of 15 orthologous groups present.

- NuoB, NADH:ubiquinone oxidoreductase 20 kD subunit (chain B) or related Fe-S oxidoreductase (COG0377; EC 7.1.1.2): FF090_RS10780 (WP_138856731.1, 158 aa)
- NuoD, NADH:ubiquinone oxidoreductase 49 kD subunit (chain D) (COG0649; EC 7.1.1.2): FF090_RS10770 (WP_138856729.1, 421 aa)
- NuoK, NADH:ubiquinone oxidoreductase subunit 11 or 4L (chain K) (COG0713; EC 7.1.1.2): FF090_RS10735 (WP_138856722.1, 103 aa)
- NuoA, NADH:ubiquinone oxidoreductase subunit 3 (chain A) (COG0838; EC 7.1.1.2): FF090_RS10785 (WP_138856732.1, 119 aa)
- NuoJ, NADH:ubiquinone oxidoreductase subunit 6 (chain J) (COG0839; EC 7.1.1.2): FF090_RS10740 (WP_138856723.1, 211 aa)
- NuoC, NADH:ubiquinone oxidoreductase 27 kD subunit (chain C) (COG0852; EC 7.1.1.2): FF090_RS10775 (WP_138856730.1, 200 aa)
- NuoH, NADH:ubiquinone oxidoreductase subunit 1 (chain H) (COG1005; EC 7.1.1.2): FF090_RS10750 (WP_138856725.1, 365 aa)
- NuoN, NADH:ubiquinone oxidoreductase subunit 2 (chain N) (COG1007; EC 7.1.1.2): FF090_RS10720 (WP_138856719.1, 492 aa)
- NuoM, NADH:ubiquinone oxidoreductase subunit 4 (chain M) (COG1008; EC 7.1.1.2): FF090_RS10725 (WP_138856720.1, 496 aa)
- NuoL, Membrane H+-translocase/NADH:ubiquinone oxidoreductase subunit 5 (chain L)/Multisubunit Na+/H+ antiporter, MnhA subunit (COG1009; EC 7.1.1.2): FF090_RS10730 (WP_138856721.1, 689 aa)
- NuoG, NADH dehydrogenase/NADH:ubiquinone oxidoreductase 75 kD subunit (chain G) (COG1034; EC 7.1.1.2): FF090_RS10755 (WP_138856726.1, 772 aa)
- NuoI, Formate hydrogenlyase subunit 6/NADH:ubiquinone oxidoreductase 23 kD subunit (chain I) (COG1143; EC 7.1.1.2): FF090_RS01445 (WP_138855042.1, 267 aa), FF090_RS05215 (WP_138855721.1, 84 aa), FF090_RS10745 (WP_138856724.1, 162 aa), FF090_RS16765 (WP_138857816.1, 610 aa)
- NuoF, NADH:ubiquinone oxidoreductase, NADH-binding 51 kD subunit (chain F) (COG1894; EC 7.1.1.2): FF090_RS10760 (WP_138856727.1, 445 aa)
- NuoE, NADH:ubiquinone oxidoreductase 24 kD subunit (chain E) (COG1905; EC 7.1.1.2): FF090_RS10765 (WP_138856728.1, 163 aa)
Not found in this genome: NDUFA12 (COG3761)
